Vesicle trafficking > post-Golgi trafficking > vesicle tethering > RAB5-RAB7-dependent pathway
Erigeron canadensis, MapMan bin assignment (PLAZA 5.0)

Identifier: 22.3.4.5
Parent bin: Vesicle trafficking > post-Golgi trafficking > vesicle tethering
Child terms with annotated genes: Vesicle trafficking > post-Golgi trafficking > vesicle tethering > RAB5-RAB7-dependent pathway > small GTPase (RAB5) (2); Vesicle trafficking > post-Golgi trafficking > vesicle tethering > RAB5-RAB7-dependent pathway > RAB5 nucleotide exchange factor (VPS9) (2); Vesicle trafficking > post-Golgi trafficking > vesicle tethering > RAB5-RAB7-dependent pathway > RAB5 canonical effector (EREX) (2); Vesicle trafficking > post-Golgi trafficking > vesicle tethering > RAB5-RAB7-dependent pathway > RAB5 plant-specific effector (PUF2) (1); Vesicle trafficking > post-Golgi trafficking > vesicle tethering > RAB5-RAB7-dependent pathway > MON1-CCZ1 RAB7 nucleotide exchange factor complex (3)

Vesicle trafficking > post-Golgi trafficking > vesicle tethering > RAB5-RAB7-dependent pathway > small GTPase (RAB5) (2):
ECA238G1456 ECA233G0348

Vesicle trafficking > post-Golgi trafficking > vesicle tethering > RAB5-RAB7-dependent pathway > RAB5 nucleotide exchange factor (VPS9) (2):
- ECA246G0273
- ECA238G0880

Vesicle trafficking > post-Golgi trafficking > vesicle tethering > RAB5-RAB7-dependent pathway > RAB5 canonical effector (EREX) (2):
- ECA246G1400
- ECA232G1646

Vesicle trafficking > post-Golgi trafficking > vesicle tethering > RAB5-RAB7-dependent pathway > RAB5 plant-specific effector (PUF2) (1):
ECA233G5166

Vesicle trafficking > post-Golgi trafficking > vesicle tethering > RAB5-RAB7-dependent pathway > MON1-CCZ1 RAB7 nucleotide exchange factor complex (3):
ECA234G4226, ECA238G1380, ECA248G0778
